L-phenylalanine biosynthesis in Chryseobacterium polytrichastri

Class: Amino-acid biosynthesis. Proteins placed by automatic annotation (unreviewed entries).

Sub-pathway: phenylpyruvate from prephenate
Step 1 of 1: prephenate dehydratase (EC 4.2.1.51); chorismate mutase (EC 5.4.99.5). Genes: SAMN05444267_100278 (A0A1M6QS94)
  prephenate + H(+) = 3-phenylpyruvate + CO2 + H2O [RHEA:21648]
  chorismate = prephenate [RHEA:13897]
